Pathway: Integrin signaling - Sclerotinia sclerotiorum
KEGG pathway ssl04518
Organism: Sclerotinia sclerotiorum (Eukaryotes > Fungi > Ascomycetes > Leotiomycetes)
Genes are placed on KEGG's reference pathway by orthology. The organism may not use every step.

## Genes
  SS1G_13183: hypothetical protein [K04392]
  SS1G_13726: hypothetical protein [K04393]
  SS1G_09079: hypothetical protein [K03083; EC 2.7.11.26]
  SS1G_12947: hypothetical protein [K07203; EC 2.7.11.1]
